Organism: Mus musculus (translated from human by orthology)
Evidence: text mining, prediction, high-throughput screens or automatic expansion of pathway diagrams; not curated as such by hand

Text-mined or predicted regulation:
Transcription factors without a cited paper, each regulates transcription of [this gene product]: E2f4, Egr1, Ets1, Fos, Gata2, Hnf4a, Mitf, Stat1, Tfap2c [PAZAR, DoRothEA confidence D]; Jund [ENCODE-proximal]; Klf6 [ReMap, DoRothEA confidence D]

Target: Josd1
Identifier: Q9DBJ6
Protein name: Josephin-1